Organism: Novibacillus thermophilus. Proteins placed by automatic annotation (unreviewed entries).

Sub-pathway: (R)-pantoate from 3-methyl-2-oxobutanoate
Step 1 of 2: 3-methyl-2-oxobutanoate hydroxymethyltransferase (EC 2.1.2.11). Genes: panB (B0W44_14220, A0A1U9K9L6)
  (6R)-5,10-methylene-5,6,7,8-tetrahydrofolate + 3-methyl-2-oxobutanoate + H2O = 2-dehydropantoate + (6S)-5,6,7,8-tetrahydrofolate [RHEA:11824]
Step 2 of 2: 2-dehydropantoate 2-reductase (EC 1.1.1.169). Genes: B0W44_17410 (A0A1U9KB21)
  (R)-pantoate + NADP(+) = 2-dehydropantoate + NADPH + H(+) [RHEA:16233]

Sub-pathway: beta-alanine from L-aspartate
Step 1 of 1: aspartate 1-decarboxylase (EC 4.1.1.11). Genes: panD (B0W44_14230, A0A1U9K9M9)
  L-aspartate + H(+) = beta-alanine + CO2 [RHEA:19497]

Sub-pathway: (R)-pantothenate from (R)-pantoate and beta-alanine
Step 1 of 1: pantoate--beta-alanine ligase (AMP-forming) (EC 6.3.2.1). Genes: panC (B0W44_14225, A0A1U9K9R7)
  (R)-pantoate + beta-alanine + ATP = (R)-pantothenate + AMP + diphosphate + H(+) [RHEA:10912]

Pathway: (R)-pantothenate biosynthesis (cofactor biosynthesis) in Novibacillus thermophilus.
